A KEGG organism pathway
Organism: Drosophila willistoni (Eukaryotes > Animals > Insects > Diptera)
Genes are placed on KEGG's reference pathway by orthology. The organism may not use every step.

## Reaction sequence 1
(1) [Protein]-L-serine => (Xyl)1 (Ser)1. UDP-D-xylose + [Protein]-L-serine <=> UDP + G00154 (R05925, EC 2.4.2.26). Catalysed by protein xylosyltransferase: oxt (6645002).
(2) (Xyl)1 (Ser)1 => (Gal)1 (Xyl)1 (Ser)1. UDP-D-galactose + G00154 <=> UDP + G00155 (R05926, EC 2.4.1.133). Catalysed by xylosylprotein 4-beta-galactosyltransferase: beta4GalT7 (6651162).
(3) (Gal)1 (Xyl)1 (Ser)1 => (Gal)2 (Xyl)1 (Ser)1. UDP-D-galactose + G00155 <=> UDP + G00156 (R05927, EC 2.4.1.134). Catalysed by galactosylxylosylprotein 3-beta-galactosyltransferase: beta3GalTII (6644411).
(4) (Gal)2 (Xyl)1 (Ser)1 => (Gal)2 (GlcA)1 (Xyl)1 (Ser)1. UDP-D-glucuronate + G00156 <=> UDP + G00157 (R05928, EC 2.4.1.135). Catalysed by galactosylgalactosylxylosylprotein 3-beta-glucuronosyltransferase 3: GlcAT-I (6653043).

## Reaction sequence 2
(1) (Gal)2 (GlcA)1 (Xyl)1 (Ser)1 => (Gal)2 (GlcA)1 (GlcNAc)1 (Xyl)1 (Ser)1. UDP-N-acetyl-D-glucosamine + G00157 <=> UDP + G00162 (R05930, EC 2.4.1.223). Catalysed by alpha-1,4-N-acetylglucosaminyltransferase EXTL3: botv (6646203).
(2) (Gal)2 (GlcA)1 (GlcNAc)1 (Xyl)1 (Ser)1 => (Gal)2 (GlcA)2 (GlcNAc)1 (Xyl)1 (Ser)1. UDP-D-glucuronate + G00162 <=> UDP + G00163 (R05935, EC 2.4.1.225). Catalysed by glucuronyl/N-acetylglucosaminyl transferase EXT1: ttv (6640835); glucuronyl/N-acetylglucosaminyl transferase EXT2: sotv (6640721).
(3) (Gal)2 (GlcA)2 (GlcNAc)1 (Xyl)1 (Ser)1 => (Gal)2 (GlcA)2 (GlcNAc)2 (Xyl)1 (Ser)1. UDP-N-acetyl-D-glucosamine + G00163 <=> UDP + G00164 (R05936, EC 2.4.1.224). Catalysed by alpha-1,4-N-acetylglucosaminyltransferase EXTL3: botv.

## Further reactions
* G00164 + UDP-D-glucuronate <=> G00165 + UDP (R10138, EC 2.4.1.225). Catalysed by glucuronyl/N-acetylglucosaminyl transferase EXT1: ttv; glucuronyl/N-acetylglucosaminyl transferase EXT2: sotv.
* G00165 + UDP-N-acetyl-D-glucosamine <=> G13062 + UDP (R10139, EC 2.4.1.224). Catalysed by glucuronyl/N-acetylglucosaminyl transferase EXT1: ttv; glucuronyl/N-acetylglucosaminyl transferase EXT2: sotv.

## Other genes on the map
* sfl (6645053): bifunctional heparan sulfate N-deacetylase/N-sulfotransferase [K02577; EC 3.5.1.-, 2.8.2.8]
* Hsepi (6652210): D-glucuronyl C5-epimerase B isoform X1 [K01793; EC 5.1.3.17]
* Hs2st (6643672): heparin sulfate O-sulfotransferase [K02513; EC 2.8.2.-]
* Hs6st (6649738): heparan-sulfate 6-O-sulfotransferase 1 [K02514; EC 2.8.2.-]
* Hs3st-B (6644473): heparan sulfate glucosamine 3-O-sulfotransferase 6 [K07809; EC 2.8.2.30]
* Hs3st-A (6638230): heparan sulfate glucosamine 3-O-sulfotransferase 5 [K08104; EC 2.8.2.23]

This pathway is Glycosaminoglycan biosynthesis - heparan sulfate / heparin - Drosophila willistoni.
KEGG pathway dwi00534
Class: Metabolism > Glycan biosynthesis and metabolism

Heparan sulfate (HS) and heparin (Hep) are glycosaminoglycans with repeating disaccharide units that consist of alternating residues of alpha-D-glucosamine (GlcN) and uronic acid, the latter being either beta-D-glucuronic acid (GlcA) or alpha-L-iduronic acid (IdoA). In these sugar residues, sulfation modification may be performed at various positions. Structural studies show that Hep possesses a higher degree of sulfation than HS. The biosynthesis of HS/Hep occurs with the addition of the first GlcNAc residue by EXTL3 glycosyltransferase after completion of tetrasaccharide linkage region attached to serine residue of a core protein. The chain polymeraization is then catalyzed by EXT1 and EXT2 transferases. As the chain polymerizes, HS/Hep undergoes a series of modification reactions including N-deacetylation, N-sulfation, epimerization, and subsequently O-sulfation. As final products of biosynthesis, HS is present in the form of hepran sulfate proteoglycan (HSPG) whereas Hep exists as a sugar chain without a core protein. The proteoglycan families with HS, as well as CS (chondroitin sulfate), DS (dermatan sulfate), and KS (keratan sulfate), are composed of two main types depending on the subcellular locations: cell membrane and extracellular matrix. HS/Hep has been shown to bind to a variety of molecules, such as growth factors, chemokines, morphogens, and extracellular matrix components.

## Modules complete in this genome
* Glycosaminoglycan biosynthesis, linkage tetrasaccharide (M00057)
* Glycosaminoglycan biosynthesis, heparan sulfate backbone (M00059)
